Organism: Fusarium heterosporum. Proteins placed by automatic annotation (unreviewed entries).

Sub-pathway: CDP-diacylglycerol from sn-glycerol 3-phosphate
Step 3 of 3: phosphatidate cytidylyltransferase (EC 2.7.7.41). Genes: FHETE_10436 (A0A8H5WCJ1)
  a 1,2-diacyl-sn-glycero-3-phosphate + CTP + H(+) = a CDP-1,2-diacyl-sn-glycerol + diphosphate [RHEA:16229]

Not placed at a step:
Other members. Genes: FHETE_10632 (A0A8H5WGA7)

Pathway: CDP-diacylglycerol biosynthesis (phospholipid metabolism) in Fusarium heterosporum.
